Organism: Rathayibacter oskolensis. Proteins placed by automatic annotation (unreviewed entries).

Sub-pathway: D-glyceraldehyde 3-phosphate and beta-D-fructose 6-phosphate from D-ribose 5-phosphate and D-xylulose 5-phosphate (non-oxidative stage)
Step 2 of 3: transaldolase (EC 2.2.1.2). Genes: tal (SAMN06295885_1561, A0A1X7NLQ7)
  D-sedoheptulose 7-phosphate + D-glyceraldehyde 3-phosphate = D-erythrose 4-phosphate + beta-D-fructose 6-phosphate [RHEA:17053]

Sub-pathway: D-ribulose 5-phosphate from D-glucose 6-phosphate (oxidative stage)
Step 1 of 3: glucose-6-phosphate dehydrogenase (NADP(+)) (EC 1.1.1.49); glucose-6-phosphate dehydrogenase [NAD(P)(+)] (EC 1.1.1.363). Genes: zwf (SAMN06295885_1563, A0A1X7NNU2), zwf (SAMN06295885_1750, A0A1X7NSK5), zwf (SAMN06295885_2881, A0A1X7P7S9)
  D-glucose 6-phosphate + NADP(+) = 6-phospho-D-glucono-1,5-lactone + NADPH + H(+) [RHEA:15841]
Step 2 of 3: 6-phosphogluconolactonase (EC 3.1.1.31). Genes: pgl (SAMN06295885_1565, A0A1X7NLW8)
  6-phospho-D-glucono-1,5-lactone + H2O = 6-phospho-D-gluconate + H(+) [RHEA:12556]
Step 3 of 3: phosphogluconate dehydrogenase (NADP(+)-dependent, decarboxylating) (EC 1.1.1.44). Genes: SAMN06295885_2773 (A0A1X7P908)
  6-phospho-D-gluconate + NADP(+) = D-ribulose 5-phosphate + CO2 + NADPH [RHEA:10116]

Pathway: pentose phosphate pathway (carbohydrate degradation) in Rathayibacter oskolensis.
